Organism: Hymenobacter lapidarius. Proteins placed by automatic annotation (unreviewed entries).

Sub-pathway: D-glycero-alpha-D-manno-heptose 7-phosphate and D-glycero-beta-D-manno-heptose 7-phosphate from sedoheptulose 7-phosphate
Step 1 of 1: D-sedoheptulose-7-phosphate isomerase (EC 5.3.1.28). Genes: gmhA (BEN47_04575, A0A1G1SVQ4)
  2 D-sedoheptulose 7-phosphate = D-glycero-alpha-D-manno-heptose 7-phosphate + D-glycero-beta-D-manno-heptose 7-phosphate [RHEA:27489]

Pathway: D-glycero-D-manno-heptose 7-phosphate biosynthesis (carbohydrate biosynthesis) in Hymenobacter lapidarius.
